Enterobactin biosynthesis in Pseudomonas palleroniana

Class: Siderophore biosynthesis. Proteins placed by automatic annotation (unreviewed entries).

Member. Genes: C9383_04890 (A0A1H5MP91)
  apo-[peptidyl-carrier protein] + CoA = holo-[peptidyl-carrier protein] + adenosine 3',5'-bisphosphate + H(+) [RHEA:46228]
  apo-[aryl-carrier protein] + CoA = holo-[aryl-carrier protein] + adenosine 3',5'-bisphosphate + H(+) [RHEA:48404]
